palmitoleate biosynthesis II

Organism: Populus trichocarpa
Source: PoplarCyc Gramene table (computationally predicted pathway/genome database)

Identifier: PWY-5366
Synonyms: palmitoleic acid biosynthesis
Pathway class: Palmitoleate Biosynthesis
Linked pathways: a palmitoyl-[acp] -> palmitate biosynthesis II (bacteria and plants)
Evidence in the reference record: experimental
References: PMID 1455229

Summary (from the reference record of this pathway):
Oleic acid (18:1Δ9) is the most commonly found mono-unsaturated fatty acids in plant oils. However a number of novel mono-unsaturated fatty acid species are naturally accumulated in some plants. Palmitoleic acid (16:1Δ9) composes from 10% to 65% of the seed oil of several species. Palmitoleic acid is derived from 16:0-ACP by an acyl-ACP delta9 desaturase found in milkweed.

Steps:
1. a palmitoyl-[acp] + 2 reduced ferredoxin [iron-sulfur] cluster + dioxygen + 2 H+ => a palmitoleoyl-[acp] + 2 oxidized ferredoxin [iron-sulfur] cluster + 2 H2O (EC 1.14.19.2; RXN-8389)
   no enzyme is linked to this step in the database
2. a palmitoleoyl-[acp] + H2O => palmitoleate + a soluble [acyl-carrier protein] + H+ (EC 3.1.2.14; RXN-9550; location: periplasm (sensu Gram-negative Bacteria), cytosol)
   enzyme: oleoyl-[acyl-carrier-protein] hydrolase, encoded by GDPS-48141, GDPS-46369, GDPS-45482, GDPS-46289, GDPS-53265, GDPS-52531, GDPS-48948, GDPS-52532, GDPS-48834, GDPS-46290, GDPS-49264

Genes (11): GDPS-48141, GDPS-46369, GDPS-45482, GDPS-46289, GDPS-53265, GDPS-52531, GDPS-48948, GDPS-52532, GDPS-48834, GDPS-46290, GDPS-49264
